One subsystem of Hypericibacter-adhaerens (paromita98/RECONSTRUCTION-OF-GENOME-SCALE-METABOLIC-MODEL), a genome-scale metabolic model of Hypericibacter adhaerens: 3 reactions and 1 gene.

- H+ + Carboxyphosphonoenolpyruvate <=> CO2 + (Hydroxyphosphinyl)pyruvate in the cytosol. 1-Carboxyvinyl carboxyphosphonate phosphorylmutase (decarboxylating) (EC 2.7.8.23), encoded by NZ_CP042582_1_1020481_1019645. KEGG R05165; MetaNetX MNXR109366.
- Carboxyphosphonopyruvate <=> 2 H+ + CO2 + (Hydroxyphosphinyl)pyruvate in the cytosol. carboxyphosphonopyruvate carboxy-lyase (EC 2.7.8.23), encoded by NZ_CP042582_1_1020481_1019645. KEGG R08869; MetaNetX MNXR112361.
- 3 H+ + Carboxyphosphonoenolpyruvate <=> Carboxyphosphonopyruvate in the cytosol. 1-carboxyvinyl carboxyphosphonate phosphorylmutase (EC 2.7.8.23), encoded by NZ_CP042582_1_1020481_1019645. KEGG R08868; MetaNetX MNXR112360.

Subsystem: phosalacine biosynthesis